Arginine biosynthesis - Vagococcus zengguangii
KEGG pathway vao00220
Organism: Vagococcus zengguangii (Prokaryotes > Bacteria > Bacilli > Vagococcus)
The steps and any description are KEGG's general ones. This genome's genes are matched to them by orthology.
Only part of this genome's gene assignments is listed here.
Class: Metabolism > Amino acid metabolism

[Ornithine-ammonia cycle (module M00978, partly present)]
1) Ammonia => L-Glutamine. ATP + L-Glutamate + Ammonia <=> ADP + Orthophosphate + L-Glutamine (R00253, EC 6.3.1.2). Catalysed by glutamine synthetase: glnA (FA707_03070).
2) L-Glutamine => Carbamoyl phosphate. 2 ATP + L-Glutamine + HCO3- + H2O <=> 2 ADP + Orthophosphate + L-Glutamate + Carbamoyl phosphate (R00575, EC 6.3.5.5). Catalysed by carbamoyl-phosphate synthase large subunit: carB (FA707_05335); carbamoyl-phosphate synthase small subunit: carA (FA707_05330).
3) Carbamoyl phosphate => L-Citrulline. Carbamoyl phosphate + L-Ornithine <=> Orthophosphate + L-Citrulline (R01398, EC 2.1.3.3). Catalysed by ornithine carbamoyltransferase: argF (FA707_07805).
4) L-Citrulline => N-(L-Arginino)succinate. Reaction R01954.
5) N-(L-Arginino)succinate => L-Arginine. N-(L-Arginino)succinate <=> Fumarate + L-Arginine (R01086, EC 4.3.2.1). Catalysed by argininosuccinate lyase: argH (FA707_00710).
6) L-Arginine => CO2 + Ammonia. Reaction R13308.

[Further reactions]
Ammonia <=> Carbamoyl phosphate. ATP + Ammonia + HCO3- <=> ADP + Carbamoyl phosphate + H2O (R00150, EC 2.7.2.2). Catalysed by carbamate kinase: arcC (FA707_07800).
L-Arginine <=> L-Citrulline. L-Arginine + H2O <=> L-Citrulline + Ammonia (R00552, EC 3.5.3.6). Catalysed by arginine deiminase: arcA (FA707_07810).
L-Glutamine => Ammonia. L-Glutamine + H2O <=> L-Glutamate + Ammonia (R00256, EC 3.5.1.2, 6.3.5.5). Catalysed by carbamoyl-phosphate synthase large subunit: carB; carbamoyl-phosphate synthase small subunit: carA; phosphoribosylformylglycinamidine synthase subunit PurQ / glutaminase: purQ (FA707_06070).
2-Oxoglutarate => L-Glutamate. L-Alanine + 2-Oxoglutarate <=> Pyruvate + L-Glutamate (R00258, EC 2.6.1.2). Catalysed by alanine-synthesizing transaminase: FA707_08225.
